A KEGG organism pathway
Organism: Prescottella soli (Prokaryotes > Bacteria > Actinomycetota > Prescottella)
Projected from a reference pathway through KEGG orthologs, so not all of it need apply to this organism.
Only part of this genome's gene assignments is listed here.

Reaction sequence 1
(1) D-Glucose 1-phosphate => dTDP-glucose. dTTP + D-Glucose 1-phosphate <=> Diphosphate + dTDP-glucose (R02328, EC 2.7.7.24). Catalysed by glucose-1-phosphate thymidylyltransferase: rfbA (ABI214_12770).
(2) dTDP-glucose => dTDP-4-oxo-6-deoxy-D-glucose. dTDP-glucose <=> dTDP-4-oxo-6-deoxy-D-glucose + H2O (R06513, EC 4.2.1.46). Catalysed by dTDP-glucose 4,6-dehydratase: rfbB (ABI214_12760).
(3) dTDP-4-oxo-6-deoxy-D-glucose <=> dTDP-4-dehydro-beta-L-rhamnose (R06514, EC 5.1.3.13). Catalysed by dTDP-4-dehydrorhamnose 3,5-epimerase: rfbC (ABI214_06915), rfbC (ABI214_12775).
(4) dTDP-4-dehydro-beta-L-rhamnose => dTDP-L-rhamnose. dTDP-L-rhamnose + NADP+ <=> dTDP-4-dehydro-beta-L-rhamnose + NADPH + H+ (R02777, EC 1.1.1.133). Catalysed by dTDP-4-dehydrorhamnose reductase: rfbD (ABI214_21390).

Further reactions
Sedoheptulose 7-phosphate <=> D-glycero-beta-D-manno-Heptose 7-phosphate (R05645, EC 5.3.1.28). Catalysed by D-sedoheptulose 7-phosphate isomerase: ABI214_16945.
Sedoheptulose 7-phosphate <=> D-glycero-alpha-D-manno-Heptose 7-phosphate (R09769, EC 5.3.1.28). Catalysed by D-sedoheptulose 7-phosphate isomerase: ABI214_16945.
N-Acetyl-alpha-D-glucosamine 1-phosphate => UDP-N-acetyl-alpha-D-glucosamine. UTP + N-Acetyl-alpha-D-glucosamine 1-phosphate <=> Diphosphate + UDP-N-acetyl-alpha-D-glucosamine (R00416, EC 2.7.7.23). Catalysed by bifunctional UDP-N-acetylglucosamine pyrophosphorylase / glucosamine-1-phosphate N-acetyltransferase: glmU (ABI214_07020).

This pathway is O-Antigen nucleotide sugar biosynthesis - Prescottella soli.
KEGG pathway psow00541
Class: Metabolism > Glycan biosynthesis and metabolism

Modules complete in this genome
dTDP-L-Rha biosynthesis, Glc-1P => dTDP-L-Rha (M00793)
